# Solute transport > carrier-mediated transport > MFS superfamily > SP family > hexose transporter (SGB/GlcT)

Organism: Setaria viridis
Source: MapMan bin assignment (PLAZA 5.0)

Genes assigned to this bin (3):
- LOC117846188 (probable plastidic glucose transporter 1)
- LOC117852725 (probable plastidic glucose transporter 2)
- LOC117855851 (plastidic glucose transporter 4)

Identifier: 24.2.2.1.1
Parent bin: Solute transport > carrier-mediated transport > MFS superfamily > SP family
